# Folate transport and metabolism - Rhodococcus rhodochrous
KEGG pathway rrt04981
Organism: Rhodococcus rhodochrous (Prokaryotes > Bacteria > Actinomycetota > Rhodococcus)
Projected from a reference pathway through KEGG orthologs, so not all of it need apply to this organism.
Class: Organismal Systems > Digestive system

Genes
- folA (4535765_01026): dihydrofolate reductase [K00287; EC 1.5.1.3]
- metH (4535765_02601): methionine synthase meth [K00548; EC 2.1.1.13]
- thyA (4535765_01025): thymidylate synthase [K00560; EC 2.1.1.45]
- glyA (4535765_01172): serine hydroxymethyltransferase [K00600; EC 2.1.2.1]
- 4535765_01065: 5-formyltetrahydrofolate cyclo-ligase [K01934; EC 6.3.3.2]
